Pathway: Amoebiasis - Entamoeba histolytica
KEGG pathway ehi05146
Organism: Entamoeba histolytica (Eukaryotes > Protists > Amoebozoa > Entamoeba)
Genes are placed on KEGG's reference pathway by orthology. The organism may not use every step.
Class: Human Diseases > Infectious disease: parasitic

Entamoeba histolytica, an extracellular protozoan parasite is a human pathogen that invades the intestinal epithelium. Infection occurs on ingestion of contaminated water and food. The pathogenesis of amoebiasis begins with parasite attachment and disruption of the intestinal mucus layer, followed by apoptosis of host epithelial cells. Intestinal tissue destruction causes severe dysentery and ulcerations in amoebic colitis. Several amoebic proteins such as lectins, cysteine proteineases, and amoebapores are associated with the invasion process. The parasite can cause extraintestinal infection like amoebic liver abscess by evading immune response.

Interactions and regulation (reference wiring, genes placed by orthology)
* Key: -> activation, -| inhibition, => induced expression, =| repressed expression, --- binding, -+- dissociation, ..> indirect effect, -/- lost interaction, ... state change.
* 97.t00014/97.t00025 -| Gelatine
* 16.t00014 group (16.t00014, 29.t00015, 213.t00006, 17.t00056, 168.t00024, 1.t00076, 53.t00006, 119.t00005, EHI_133900 [HGL], EHI_042370 [HGL], EHI_049690 [LGL], EHI_159870 [LGL], EHI_183400 [LGL], EHI_027800 [LGL]) --- N-Acetylgalactosamine
* Phosphatidylserine --- 26.t00031
* 101.t00009 --- 53.t00006/119.t00005
* 269.t00003/83.t00026/67.t00015 -> Hydrogen peroxide (indirect effect)
* Nitric oxide -| 2.t00055 group (2.t00055, 206.t00005, 358.t00002, 242.t00001, 191.t00018, 10.t00046, 2.t00042, EHI_010850 [EHCP]); 124.t00001/22.t00022/EHI_024240 [adhE]
* 294.t00003 group (294.t00003, 298.t00001, 442.t00004, 828.t00001, 94.t00032, 136.t00007, EHI_123390 [PRDX1], EHI_139570 [PRDX1]) -| Hydrogen peroxide

Genes
* 2.t00055 (EHI_151440): cysteine proteinase [K08570; EC 3.4.22.35]
* 206.t00005 (EHI_033710): cysteine proteinase 2 [K08570; EC 3.4.22.35]
* 358.t00002 (EHI_039610): cysteine proteinase [K08570; EC 3.4.22.35]
* 242.t00001 (EHI_074180): cysteine proteinase 1 [K08570; EC 3.4.22.35]
* EHI_010850: cysteine proteinase [K08570; EC 3.4.22.35]
* 191.t00018 (EHI_168240): cysteine proteinase [K08570; EC 3.4.22.35]
* 10.t00046 (EHI_050570): cysteine proteinase [K08570; EC 3.4.22.35]
* 2.t00042 (EHI_151400): cysteine proteinase [K08570; EC 3.4.22.35]
* 97.t00014 (EHI_181230): cysteine protease [K13968]
* 97.t00025 (EHI_181220): adhesin 112 (EhADH112) [K13969]
* 16.t00014 (EHI_012270): Gal/GalNAc lectin heavy subunit [K13970]
* EHI_133900: galactose-inhibitable lectin 170 kDa subunit [K13970]
* 29.t00015 (EHI_077500): galactose-specific adhesin 170kD subunit [K13970]
* EHI_042370: galactose-specific adhesin 170kD subunit [K13970]
* 213.t00006 (EHI_046650): Gal/GalNAc lectin heavy subunit [K13970]
* 17.t00056 (EHI_035690): galactose-inhibitable lectin 35 kda subunit precursor [K13971]
* EHI_049690: galactose-specific adhesin light subunit [K13971]
* 168.t00024 (EHI_058330): galactose-inhibitable lectin [K13971]
* 1.t00076 (EHI_148790): Gal/GalNAc lectin light subunit [K13971]
* EHI_159870: galactose-inhibitable lectin small subunit [K13971]
* EHI_183400: galactose-inhibitable lectin 35 kDa subunit precursor [K13971]
* EHI_027800: galactose binding lectin 35 kDa subunit [K13971]
* 53.t00006 (EHI_006980): hypothetical protein [K13972]
* 119.t00005 (EHI_065330): Gal/GalNAc lectin subunit Igl2 [K13972]
* 18.t00027 (EHI_118270): amoebapore C [K13973]
* 88.t00015 (EHI_159480): pore-forming peptide ameobapore A precursor [K13973]
* EHI_194540: pore-forming peptide ameobapore B precursor [K13973]
* 22.t00008 (EHI_169350): nonpathogenic pore-forming peptide precursor [K13973]
* 18.t00035 (EHI_118190): hypothetical protein [K13973]
* 56.t00006 (EHI_120900): calcium-binding protein 1 (EhCBP1) [K13974]
* 4.t00093 (EHI_053040): protein kinase [K04345; EC 2.7.11.11]
* 26.t00031 (EHI_167650): tyrosine kinase [K13975]
* 333.t00002 (EHI_192810): small GTPase Rab7A [K07897; EC 3.6.5.2]
* 250.t00011 (EHI_001870): Rab family GTPase [K07897; EC 3.6.5.2]
* 319.t00001 (EHI_189100): small GTP binding protein Rab7 [K07897; EC 3.6.5.2]
* 122.t00028 (EHI_189990): Rab family GTPase [K07897; EC 3.6.5.2]
* 7.t00081 (EHI_081330): Rab family GTPase [K07897; EC 3.6.5.2]
* 141.t00008 (EHI_082070): Rab family GTPase [K07897; EC 3.6.5.2]
* 101.t00009 (EHI_059870): hypothetical protein [K19720]
* 85.t00005 (EHI_103610): protein kinase [K13976]
* 6.t00038 (EHI_096420): hypothetical protein [K13977]
* 6.t00005 (EHI_152330): Arginase [K01476; EC 3.5.3.1]
* 124.t00001 (EHI_150490): alcohol dehydrogenase [K04072; EC 1.2.1.10, 1.1.1.1]
* 22.t00022 (EHI_160940): alcohol dehydrogenase [K04072; EC 1.2.1.10, 1.1.1.1]
* EHI_024240: aldehyde-alcohol dehydrogenase 2 [K04072; EC 1.2.1.10, 1.1.1.1]
* 269.t00003 (EHI_095130): phosphatidylinositol 3-kinase [K00922; EC 2.7.1.153]
* 83.t00026 (EHI_006130): phosphatidylinositol 3-kinase [K00922; EC 2.7.1.153]
* 67.t00015 (EHI_188970): hypothetical protein [K00922; EC 2.7.1.153]
* EHI_123390: peroxiredoxin [K13279; EC 1.11.1.24]
* 294.t00003 (EHI_001420): peroxiredoxin [K13279; EC 1.11.1.24]
* 298.t00001 (EHI_114010): peroxiredoxin [K13279; EC 1.11.1.24]
* 442.t00004 (EHI_061980): peroxiredoxin [K13279; EC 1.11.1.24]
* 828.t00001 (EHI_145840): peroxiredoxin [K13279; EC 1.11.1.24]
* 94.t00032 (EHI_122310): peroxiredoxin [K13279; EC 1.11.1.24]
* 136.t00007 (EHI_201250): peroxiredoxin [K13279; EC 1.11.1.24]
* EHI_139570: peroxiredoxin [K13279; EC 1.11.1.24]
* 54.t00013 (EHI_164440): actinin-like protein [K13978]
* 467.t00004 (EHI_164430): actinin-like protein [K13978]
* 500.t00001 (EHI_116360): serine-rich protein [K23601]
* EHI_004340: serine-threonine-isoleucine rich protein [K23602]
* 16.t00006 (EHI_012330): serine-threonine-isoleucine rich protein [K23602]
* 312.t00002 (EHI_025700): serine-threonine-isoleucine rich protein [K23602]

Compounds on the reference map, across all species
Hydrogen peroxide; L-Arginine; Calcium cation; Diacylglycerol; Arachidonate; Nitric oxide; 3',5'-Cyclic AMP; Prostaglandin E2; N-Acetylgalactosamine; D-myo-Inositol 1,4,5-trisphosphate; Gelatine; Phosphatidylserine; Monocyte locomotion inhibitory factor

Related pathways
* Arginine and proline metabolism; Endocytosis
